# Lipoic acid metabolism - Halomicronema hongdechloris
KEGG pathway hhg00785
Organism: Halomicronema hongdechloris (Prokaryotes > Bacteria > Cyanobacteriota > Halomicronema)
Derived from the reference map by orthology, which does not show that the pathway is active here.
Only part of this genome's gene assignments is listed here.
Class: Metabolism > Metabolism of cofactors and vitamins

[Lipoic acid biosynthesis, plants and bacteria, octanoyl-ACP => dihydrolipoyl-E2/H (module M00881, complete in this genome)]
Step 1: Octanoyl-[acp] => [Lipoyl-carrier protein E2]-N6-octanoyl-L-lysine. Octanoyl-[acp] + Lipoyl-carrier protein E2 <=> [Lipoyl-carrier protein E2]-N6-octanoyl-L-lysine + Acyl-carrier protein (R12427, EC 2.3.1.181). Catalysed by lipoyl(octanoyl) transferase: lipB (XM38_040810).
Step 2: [Lipoyl-carrier protein E2]-N6-octanoyl-L-lysine => Enzyme N6-(dihydrolipoyl)lysine. [Lipoyl-carrier protein E2]-N6-octanoyl-L-lysine + [Fe-S] cluster scaffold protein carrying a [4Fe-4S]2+ cluster + 2 S-Adenosyl-L-methionine + 2 Reduced [2Fe-2S] ferredoxin + 8 H+ <=> Enzyme N6-(dihydrolipoyl)lysine + [Fe-S] cluster scaffold protein + 2 Hydrogen sulfide + 4 Fe2+ + 2 L-Methionine + 2 5'-Deoxyadenosine + 2 Oxidized [2Fe-2S] ferredoxin (R12423, EC 2.8.1.8). Catalysed by lipoyl synthase: lipA_1 (XM38_030860), lipA_2 (XM38_047190).
Step 3: From the substrate of step 1: Octanoyl-[acp] => [Glycine cleavage system H]-N6-octanoyl-L-lysine. Octanoyl-[acp] + Glycine cleavage system H <=> [Glycine cleavage system H]-N6-octanoyl-L-lysine + Acyl-carrier protein (R12428, EC 2.3.1.181). Catalysed by lipoyl(octanoyl) transferase: lipB.
Step 4: [Glycine cleavage system H]-N6-octanoyl-L-lysine => Dihydrolipoylprotein. [Glycine cleavage system H]-N6-octanoyl-L-lysine + [Fe-S] cluster scaffold protein carrying a [4Fe-4S]2+ cluster + 2 S-Adenosyl-L-methionine + 2 Reduced [2Fe-2S] ferredoxin + 8 H+ <=> Dihydrolipoylprotein + [Fe-S] cluster scaffold protein + 2 Hydrogen sulfide + 4 Fe2+ + 2 L-Methionine + 2 5'-Deoxyadenosine + 2 Oxidized [2Fe-2S] ferredoxin (R12424, EC 2.8.1.8). Catalysed by lipoyl synthase: lipA_1, lipA_2.

[Glycine cleavage system (module M00621, complete in this genome)]
Step 1: Glycine + Lipoylprotein <=> [Protein]-S8-aminomethyldihydrolipoyllysine + CO2 (R03425, EC 1.4.4.2). Catalysed by glycine cleavage system P protein (glycine dehydrogenase): gcvP (XM38_029670).
Step 2: [Protein]-S8-aminomethyldihydrolipoyllysine + Tetrahydrofolate <=> Dihydrolipoylprotein + 5,10-Methylenetetrahydrofolate + Ammonia (R04125, EC 2.1.2.10). Catalysed by glycine cleavage system T protein (aminomethyltransferase): gcvT_1 (XM38_029650).
Step 3: Dihydrolipoylprotein <=> Lipoylprotein. Dihydrolipoylprotein + NAD+ <=> Lipoylprotein + NADH + H+ (R03815, EC 1.8.1.4). Catalysed by dihydrolipoyl dehydrogenase: XM38_047700.
Step 4: From the substrate of step 2: Glycine + Tetrahydrofolate => Ammonia + 5,10-Methylenetetrahydrofolate. Glycine + Tetrahydrofolate + NAD+ <=> 5,10-Methylenetetrahydrofolate + Ammonia + CO2 + NADH + H+ (R01221, EC 1.4.1.27). Catalysed by glycine cleavage system P protein (glycine dehydrogenase): gcvP; dihydrolipoyl dehydrogenase: XM38_047700; glycine cleavage system T protein (aminomethyltransferase): gcvT_1; glycine cleavage system H protein: gcvH (XM38_029660).

[Further reactions]
- Pyruvate + Thiamin diphosphate => 2-(alpha-Hydroxyethyl)thiamine diphosphate. Pyruvate + Thiamin diphosphate <=> 2-(alpha-Hydroxyethyl)thiamine diphosphate + CO2 (R00014, EC 1.2.4.1). Catalysed by pyruvate dehydrogenase E1 component subunit alpha: pdhA (XM38_033500).
- 2-(alpha-Hydroxyethyl)thiamine diphosphate + Enzyme N6-(lipoyl)lysine <=> [Dihydrolipoyllysine-residue acetyltransferase] S-acetyldihydrolipoyllysine + Thiamin diphosphate (R03270, EC 1.2.4.1). Catalysed by pyruvate dehydrogenase E1 component subunit alpha: pdhA.
- [Dihydrolipoyllysine-residue acetyltransferase] S-acetyldihydrolipoyllysine => Acetyl-CoA + Enzyme N6-(dihydrolipoyl)lysine. Acetyl-CoA + Enzyme N6-(dihydrolipoyl)lysine <=> CoA + [Dihydrolipoyllysine-residue acetyltransferase] S-acetyldihydrolipoyllysine (R02569, EC 2.3.1.12). Catalysed by pyruvate dehydrogenase E2 component (dihydrolipoyllysine-residue acetyltransferase): pdhC (XM38_005460).
- Enzyme N6-(dihydrolipoyl)lysine <=> Enzyme N6-(lipoyl)lysine. Enzyme N6-(dihydrolipoyl)lysine + NAD+ <=> Enzyme N6-(lipoyl)lysine + NADH + H+ (R07618, EC 1.8.1.4). Catalysed by dihydrolipoyl dehydrogenase: XM38_047700.
- (R)-Lipoate => Lipoyl-AMP. ATP + (R)-Lipoate <=> Diphosphate + Lipoyl-AMP (R07770, EC 6.3.1.20). Catalysed by lipoate---protein ligase: lipM (XM38_037410).
- Octanoic acid => [Lipoyl-carrier protein E2]-N6-octanoyl-L-lysine. ATP + Octanoic acid + Lipoyl-carrier protein E2 <=> [Lipoyl-carrier protein E2]-N6-octanoyl-L-lysine + AMP + Diphosphate (R12429, EC 6.3.1.20). Catalysed by lipoate---protein ligase: lipM.
- (R)-Lipoate => Lipoylprotein. ATP + (R)-Lipoate + Glycine cleavage system H <=> Lipoylprotein + AMP + Diphosphate (R12433, EC 6.3.1.20). Catalysed by lipoate---protein ligase: lipM.
- Dihydrolipoate => Dihydrolipoyl-AMP. ATP + Dihydrolipoate <=> Dihydrolipoyl-AMP + Diphosphate (R12434). Catalysed by lipoate---protein ligase: lipM.
- (R)-Lipoate => Enzyme N6-(lipoyl)lysine. ATP + (R)-Lipoate + Lipoyl-carrier protein E2 <=> Enzyme N6-(lipoyl)lysine + AMP + Diphosphate (R12449, EC 6.3.1.20). Catalysed by lipoate---protein ligase: lipM.

[Modules complete in this genome]
- Glycine cleavage system (M00621)
- Lipoic acid biosynthesis, plants and bacteria, octanoyl-ACP => dihydrolipoyl-E2/H (M00881)
